Organism: Puccinia striiformis f. sp. tritici PST-78. Proteins placed by automatic annotation (unreviewed entries).

Member: 2-(3-amino-3-carboxypropyl)histidine synthase (EC 2.5.1.108). Genes: PSTG_11845 (A0A0L0V6A0)
  L-histidyl-[translation elongation factor 2] + S-adenosyl-L-methionine = 2-[(3S)-amino-3-carboxypropyl]-L-histidyl-[translation elongation factor 2] + S-methyl-5'-thioadenosine + H(+) [RHEA:36783]
Member: diphthine methyl ester synthase (EC 2.1.1.314). Genes: PSTG_13093 (A0A0L0V2N3)
  2-[(3S)-amino-3-carboxypropyl]-L-histidyl-[translation elongation factor 2] + 4 S-adenosyl-L-methionine = diphthine methyl ester-[translation elongation factor 2] + 4 S-adenosyl-L-homocysteine + 3 H(+) [RHEA:42652]
Member. Genes: PSTG_13071 (A0A0L0V2M3)
  2 [3Fe-4S](0)-[protein] + 2 Fe(2+)-[Dph3] + NADH = 2 [4Fe-4S](1+)-[protein] + 2 [Dph3] + NAD(+) + H(+) [RHEA:71239]
  [3Fe-4S](1+)-[protein] + Fe(2+)-[Dph3] = [3Fe-4S](0)-[protein] + Fe(3+)-[Dph3] [RHEA:71235]
Other members. Genes: PSTG_09587 (A0A0L0VD07), PSTG_00018 (A0A0L0W5E6)

Pathway: peptidyl-diphthamide biosynthesis (protein modification) in Puccinia striiformis f. sp. tritici PST-78.
